Organism: Bacteroides luti. Proteins placed by automatic annotation (unreviewed entries).

Sub-pathway: 2-hydroxy-3-oxobutyl phosphate from D-ribulose 5-phosphate
Step 1 of 1: 3,4-dihydroxy-2-butanone-4-phosphate synthase (EC 4.1.99.12); GTP cyclohydrolase II (EC 3.5.4.25). Genes: ribBA (SAMN05444405_11919, A0A1M5G3N1)
  D-ribulose 5-phosphate = (2S)-2-hydroxy-3-oxobutyl phosphate + formate + H(+) [RHEA:18457]
  GTP + 4 H2O = 2,5-diamino-6-hydroxy-4-(5-phosphoribosylamino)-pyrimidine + formate + 2 phosphate + 3 H(+) [RHEA:23704]

Sub-pathway: 5-amino-6-(D-ribitylamino)uracil from GTP
Step 2 of 4: diaminohydroxyphosphoribosylaminopyrimidine deaminase (EC 3.5.4.26); 5-amino-6-(5-phosphoribosylamino)uracil reductase (EC 1.1.1.193). Genes: SAMN05444405_11132 (A0A1M5D1Q3)
  2,5-diamino-6-hydroxy-4-(5-phosphoribosylamino)-pyrimidine + H2O + H(+) = 5-amino-6-(5-phospho-D-ribosylamino)uracil + NH4(+) [RHEA:21868]
  5-amino-6-(5-phospho-D-ribitylamino)uracil + NADP(+) = 5-amino-6-(5-phospho-D-ribosylamino)uracil + NADPH + H(+) [RHEA:17845]

Sub-pathway: riboflavin from 2-hydroxy-3-oxobutyl phosphate and 5-amino-6-(D-ribitylamino)uracil
Step 1 of 2: 6,7-dimethyl-8-ribityllumazine synthase (EC 2.5.1.78). Genes: ribH (SAMN05444405_10746, A0A1M5AN95)
  (2S)-2-hydroxy-3-oxobutyl phosphate + 5-amino-6-(D-ribitylamino)uracil = 6,7-dimethyl-8-(1-D-ribityl)lumazine + phosphate + 2 H2O + H(+) [RHEA:26152]

Pathway: riboflavin biosynthesis (cofactor biosynthesis) in Bacteroides luti.
